PHAs Metabolism in Mycobacterium mageritense DSM 44476 CIP 104973
Subsystem of EMBL GEMs Mycobacterium mageritense DSM 44476 CIP 104973, a genome-scale metabolic model of Mycobacterium mageritense DSM 44476 CIP 104973. It holds 14 reactions and 2 genes.
The model file names no subsystems; reactions are grouped by the subsystem or pathway that their identifiers have in BiGG, VMH, KEGG or MetaCyc, so a group may be only a fragment of its pathway.

- CoA + C10:0-Medium-chain length Polyhydroxyalkanoate. → (R)-Hydroxydecanoyl-CoA + Medium-chain length Polyhydroxyalkanoate growing. in the cytosol. DPHAPC100, encoded by WP_051578411.1.
- (R)-Hydroxydecanoyl-CoA + Medium-chain length Polyhydroxyalkanoate growing. → CoA + C10:0-Medium-chain length Polyhydroxyalkanoate. in the cytosol. PHAPC100, encoded by WP_036432243.1.
- (R)-3-Hydroxydodecanoyl-CoA + Medium-chain length Polyhydroxyalkanoate growing. → CoA + C12:0-Medium-chain length Polyhydroxyalkanoate. in the cytosol. PHAPC120, encoded by WP_036432243.1.
- CoA + C12:0-Medium-chain length Polyhydroxyalkanoate. → (R)-3-Hydroxydodecanoyl-CoA + Medium-chain length Polyhydroxyalkanoate growing. in the cytosol. DPHAPC120, encoded by WP_051578411.1.
- (R)-Hydroxydodecanoyl-5-en-CoA + Medium-chain length Polyhydroxyalkanoate growing. → CoA + C12:1-Medium-chain length Polyhydroxyalkanoate. in the cytosol. PHAPC121, encoded by WP_036432243.1.
- CoA + C12:1-Medium-chain length Polyhydroxyalkanoate. → (R)-Hydroxydodecanoyl-5-en-CoA + Medium-chain length Polyhydroxyalkanoate growing. in the cytosol. DPHAPC121, encoded by WP_051578411.1.
- (R)-3-hydroxytetradecanoyl-coa + Medium-chain length Polyhydroxyalkanoate growing. → CoA + C14:0-Medium-chain length Polyhydroxyalkanoate. in the cytosol. PHAPC140, encoded by WP_036432243.1.
- CoA + C14:0-Medium-chain length Polyhydroxyalkanoate. → (R)-3-hydroxytetradecanoyl-coa + Medium-chain length Polyhydroxyalkanoate growing. in the cytosol. DPHAPC140, encoded by WP_051578411.1.
- (R)-3-hydroxy-cis-myristol-7-eoyl-CoA + Medium-chain length Polyhydroxyalkanoate growing. → CoA + C14:1-Medium-chain length Polyhydroxyalkanoate. in the cytosol. PHAPC141, encoded by WP_036432243.1.
- CoA + C14:1-Medium-chain length Polyhydroxyalkanoate. → (R)-3-hydroxy-cis-myristol-7-eoyl-CoA + Medium-chain length Polyhydroxyalkanoate growing. in the cytosol. DPHAPC141, encoded by WP_051578411.1.
- (R)-Hydroxyhexanoyl-CoA + Medium-chain length Polyhydroxyalkanoate growing. → CoA + C6:0-Medium-chain length Polyhydroxyalkanoate in the cytosol. PHAPC60, encoded by WP_036432243.1.
- CoA + C6:0-Medium-chain length Polyhydroxyalkanoate → (R)-Hydroxyhexanoyl-CoA + Medium-chain length Polyhydroxyalkanoate growing. in the cytosol. DPHAPC60, encoded by WP_051578411.1.
- (R)-Hydroxyoctanoyl-CoA + Medium-chain length Polyhydroxyalkanoate growing. → CoA + C8:0-Medium-chain length Polyhydroxyalkanoate. in the cytosol. PHAPC80, encoded by WP_036432243.1.
- CoA + C8:0-Medium-chain length Polyhydroxyalkanoate. → (R)-Hydroxyoctanoyl-CoA + Medium-chain length Polyhydroxyalkanoate growing. in the cytosol. DPHAPC80, encoded by WP_051578411.1.

Genes: WP_051578411.1, WP_036432243.1